5-phospho-alpha-D-ribose 1-diphosphate biosynthesis in Gordonia sihwensis NBRC 108236

Class: Metabolic intermediate biosynthesis. Proteins placed by automatic annotation (unreviewed entries).

Sub-pathway: 5-phospho-alpha-D-ribose 1-diphosphate from D-ribose 5-phosphate (route I)
Step 1 of 1: ribose-phosphate diphosphokinase (EC 2.7.6.1). Genes: prs (GSI01S_32_00290, L7LQ51)
  D-ribose 5-phosphate + ATP = 5-phospho-alpha-D-ribose 1-diphosphate + AMP + H(+) [RHEA:15609]
